MapMan bin: DNA damage response > mismatch repair (MMR) > MLH1-PMS1 heterodimer > component MLH1
Species: Chenopodium quinoa
Database: MapMan bin assignment (MapMan store resource 546)
Identifier: 14.7.2.1
Parent bin: DNA damage response > mismatch repair (MMR) > MLH1-PMS1 heterodimer

Genes assigned to this bin (2):
- aur62004596-ra
- aur62023548-ra
